Organism: Entamoeba dispar SAW760. Proteins placed by automatic annotation (unreviewed entries).

Sub-pathway: D-ribose 5-phosphate from beta-D-ribopyranose
Step 2 of 2: ribokinase (EC 2.7.1.15). Genes: EDI_134130 (B0EKG0)
  D-ribose + ATP = D-ribose 5-phosphate + ADP + H(+) [RHEA:13697]

Pathway: D-ribose degradation (carbohydrate metabolism) in Entamoeba dispar SAW760.
